Isoleucine, leucine, valine biosynthesis in Methylobacillus flagellatus KT

Genome GCF_000013705.1 (Betaproteobacteria); 10 of 11 orthologous groups present.

- IlvA, Threonine deaminase (COG1171; EC 4.3.1.19): MFLA_RS00675 (WP_011478496.1, 503 aa)
- IlvB, Acetolactate synthase large subunit (COG0028; EC 2.2.1.6): MFLA_RS10845 (WP_011480340.1, 568 aa)
- IlvH, Acetolactate synthase small subunit (COG0440; EC 2.2.1.6): MFLA_RS10850 (WP_011480341.1, 163 aa)
- IlvC, Ketol-acid reductoisomerase (COG0059; EC 1.1.1.86): MFLA_RS10855 (WP_011480342.1, 338 aa)
- IlvD, Dihydroxyacid dehydratase (COG0129; EC 4.2.1.9): MFLA_RS01750 (WP_011478708.1, 616 aa), MFLA_RS03885 (WP_048811551.1, 604 aa)
- LeuA, Isopropylmalate synthase (COG0119; EC 2.3.3.13): MFLA_RS02640 (WP_195742056.1, 510 aa), MFLA_RS03825 (WP_229407291.1, 561 aa)
- LeuC, 3-isopropylmalate dehydratase large subunit (COG0065; EC 4.2.1.33): MFLA_RS08730 (WP_011479927.1, 468 aa)
- LeuD, 3-isopropylmalate dehydratase small subunit (COG0066; EC 4.2.1.33): MFLA_RS08725 (WP_011479926.1, 214 aa)
- IlvE, Branched-chain amino acid aminotransferase (COG0115; EC 2.6.1.42): MFLA_RS03200 (WP_011478993.1, 306 aa), MFLA_RS07700 (WP_011479724.1, 271 aa), MFLA_RS12745 (WP_011480716.1, 288 aa)
- AspB, Alanine aminotransferase (COG0436; EC 2.6.1.2): MFLA_RS04630 (WP_011479268.1, 429 aa), MFLA_RS06745 (WP_011479541.1, 398 aa), MFLA_RS07085 (WP_011479608.1, 396 aa)
Not found in this genome: TyrB (COG1448)
